Organism: Nitrospira lenta. Proteins placed by automatic annotation (unreviewed entries).

Sub-pathway: 7,8-diaminononanoate from 8-amino-7-oxononanoate (SAM route)
Step 1 of 1: adenosylmethionine--8-amino-7-oxononanoate transaminase (EC 2.6.1.62). Genes: bioA (NITLEN_50133, A0A330L9L0)
  (8S)-8-amino-7-oxononanoate + S-adenosyl-L-methionine = S-adenosyl-4-methylsulfanyl-2-oxobutanoate + (7R,8S)-7,8-diammoniononanoate [RHEA:16861]

Sub-pathway: biotin from 7,8-diaminononanoate
Step 1 of 2: dethiobiotin synthase (EC 6.3.3.3). Genes: bioD (NITLEN_60070, A0A330LBH4)
  (7R,8S)-7,8-diammoniononanoate + CO2 + ATP = (4R,5S)-dethiobiotin + ADP + phosphate + 3 H(+) [RHEA:15805]
Step 2 of 2: biotin synthase (EC 2.8.1.6). Genes: bioB (NITLEN_10391, A0A330L0M5)
  (4R,5S)-dethiobiotin + (sulfur carrier)-SH + 2 reduced [2Fe-2S]-[ferredoxin] + 2 S-adenosyl-L-methionine = (sulfur carrier)-H + biotin + 2 5'-deoxyadenosine + 2 L-methionine + 2 oxidized [2Fe-2S]-[ferredoxin] [RHEA:22060]

Not placed at a step:
Member: 8-amino-7-oxononanoate synthase (EC 2.3.1.47). Genes: bioF (NITLEN_40375, A0A330L895)
  6-carboxyhexanoyl-[ACP] + L-alanine + H(+) = (8S)-8-amino-7-oxononanoate + holo-[ACP] + CO2 [RHEA:42288]

Pathway: biotin biosynthesis (cofactor biosynthesis) in Nitrospira lenta.
